Ether lipid biosynthesis in Strongyloides ratti

Class: Glycerolipid metabolism. Proteins placed by automatic annotation (unreviewed entries).

Member: alkylglycerone-phosphate synthase (EC 2.5.1.26). Genes: SRAE_2000326900 (A0A090LKD7)
  a long chain fatty alcohol + a 1-acylglycerone 3-phosphate = a 1-O-alkylglycerone 3-phosphate + a long-chain fatty acid + H(+) [RHEA:36171]
